Protein modification > lipidation > Cys-linked S-acylation > protein S-acyltransferase
Solanum tuberosum, MapMan bin assignment (PLAZA 5.0)

Identifier: 18.3.3.1
Parent bin: Protein modification > lipidation > Cys-linked S-acylation

Genes assigned to this bin (2):
- LOC102582685 (protein S-acyltransferase 24)
- LOC102599883 (probable protein S-acyltransferase 23)
